Glycerol degradation via glycerol kinase pathway in Oriolus oriolus

Class: Polyol metabolism. Proteins placed by automatic annotation (unreviewed entries).

Other members. Genes: Gk_0 (ORIORI_R14561, A0A7L1PEI8), Gk_1 (ORIORI_R12709, A0A7L1Q3D8)
